BAX
Organism: Homo sapiens

Predicted complexes listed under this subunit:
BAX, MCL1, BBC3 [hu.MAP2]
BAX, MCL1, BBC3 [hu.MAP2]
BAX, BCL2L15, BCL2L10 [hu.MAP3]
BCL2L11, BAX, BAK1, BBC3 [hu.MAP3]
BCL2L11, BAX, BAK1, BBC3 [hu.MAP3]
SLC25A4, PRKCE, BAX [CFinder, Compleat]
BCL2L11, BAX, BAK1, BCL2L15, BBC3 [hu.MAP3]
BCL2L11, BAX, BAK1, BCL2L15, BBC3 [hu.MAP3]
BAX, MCL1, PMAIP1, BAK1, BCL2L2, BBC3 [hu.MAP2]
BAX, MCL1, PMAIP1, BAK1, BCL2L2, BBC3 [hu.MAP2]
BAX, MCL1, PMAIP1, BAK1, BBC3, BCL2L12 [hu.MAP2]
BAX, MCL1, PMAIP1, BAK1, BBC3, BCL2L12 [hu.MAP2]